Folate biosynthesis in Candidatus Nitricoxidivorans perseverans

Genome GCA_030246985.1 (Betaproteobacteria); 7 of 9 orthologous groups present.

- FolE, GTP cyclohydrolase I (COG0302; EC 3.5.4.16): OHM77_03090 (WIM06293.1, 205 aa)
  GTP + H2O = 7,8-dihydroneopterin 3'-triphosphate + formate + H(+)
- FolE2, GTP cyclohydrolase II (COG1469; EC 3.5.4.16): OHM77_12720 (WIM05525.1, 263 aa)
  GTP + H2O = 7,8-dihydroneopterin 3'-triphosphate + formate + H(+)
- NIF3, GTP cyclohydrolase II (COG0327; EC 3.5.4.16): OHM77_06695 (WIM06949.1, 248 aa)
  GTP + H2O = 7,8-dihydroneopterin 3'-triphosphate + formate + H(+)
- FolB, Dihydroneopterin aldolase (COG1539; EC 4.1.2.25): OHM77_07600 (WIM04575.1, 115 aa)
  7,8-dihydroneopterin = 6-hydroxymethyl-7,8-dihydropterin + glycolaldehyde
- FolK, 7,8-dihydro-6-hydroxymethylpterin-pyrophosphokinase (COG0801; EC 2.7.6.3): OHM77_05860 (WIM06789.1, 160 aa)
  6-hydroxymethyl-7,8-dihydropterin + ATP = (7,8-dihydropterin-6-yl)methyl diphosphate + AMP + H(+)
- FolP, Dihydropteroate synthase (COG0294; EC 2.5.1.15): OHM77_13295 (WIM05631.1, 275 aa)
  (7,8-dihydropterin-6-yl)methyl diphosphate + 4-aminobenzoate = 7,8-dihydropteroate + diphosphate
- FolC, Folylpolyglutamate synthase/Dihydrofolate synthase (COG0285; EC 6.3.2.12;EC 6.3.2.17): OHM77_04810 (WIM06589.1, 422 aa)
  7,8-dihydropteroate + L-glutamate + ATP = 7,8-dihydrofolate + ADP + phosphate + H(+); (6S)-5,6,7,8-tetrahydrofolyl-(gamma-L-Glu)(n) + L-glutamate + ATP = (6S)-5,6,7,8-tetrahydrofolyl-(gamma-L-Glu)(n+1) + ADP + phosphate + H(+)
Not found in this genome: PhoA (COG1785), FolA (COG0262)
